# Pyrimidine metabolism - Frigoribacterium sp. NBH87
KEGG pathway frn00240
Organism: Frigoribacterium sp. NBH87 (Prokaryotes > Bacteria > Actinomycetota > Frigoribacterium)
Projected from a reference pathway through KEGG orthologs, so not all of it need apply to this organism.
Class: Metabolism > Nucleotide metabolism

[Pyrimidine deoxyribonucleotide biosynthesis, UDP => dTTP (module M00938, complete in this genome)]
1) UDP => dUDP. dUDP + Thioredoxin disulfide + H2O <=> Thioredoxin + UDP (R02018, EC 1.17.4.1). Catalysed by ribonucleoside-diphosphate reductase alpha chain: nrdE (F1C15_05670); ribonucleoside-diphosphate reductase beta chain: nrdF (F1C15_05665).
2) dUDP <=> dUTP. ATP + dUDP <=> ADP + dUTP (R02331, EC 2.7.4.6). Catalysed by nucleoside-diphosphate kinase: F1C15_04100.
3) dUTP => dUMP. dUTP + H2O <=> dUMP + Diphosphate (R02100, EC 3.6.1.23). Catalysed by dUTP diphosphatase: F1C15_01370.
4) dUMP => dTMP. 5,10-Methylenetetrahydrofolate + dUMP + NADPH + H+ <=> Tetrahydrofolate + dTMP + NADP+ (R06613, EC 2.1.1.148). Catalysed by thymidylate synthase (FAD): F1C15_03480.
5) dTMP => dTDP. ATP + dTMP <=> ADP + dTDP (R02094, EC 2.7.4.9). Catalysed by dTMP kinase: F1C15_13830.
6) dTDP <=> dTTP. ATP + dTDP <=> ADP + dTTP (R02093, EC 2.7.4.6). Catalysed by nucleoside-diphosphate kinase: F1C15_04100.

[Pyrimidine ribonucleotide biosynthesis, UMP => UDP/UTP,CDP/CTP (module M00052, complete in this genome)]
1) UMP <=> UDP. ATP + UMP <=> ADP + UDP (R00158, EC 2.7.4.22). Catalysed by uridylate kinase: F1C15_14755.
2) UDP <=> UTP. ATP + UDP <=> ADP + UTP (R00156, EC 2.7.4.6). Catalysed by nucleoside-diphosphate kinase: F1C15_04100.
3) UTP => CTP. ATP + UTP + Ammonia <=> ADP + Orthophosphate + CTP (R00571, EC 6.3.4.2). Catalysed by CTP synthase: F1C15_03215. Alternatively: ATP + UTP + L-Glutamine + H2O <=> ADP + Orthophosphate + CTP + L-Glutamate (R00573, EC 6.3.4.2). Catalysed by CTP synthase: F1C15_03215.
4) CTP <=> CDP. ATP + CDP <=> ADP + CTP (R00570, EC 2.7.4.6). Catalysed by nucleoside-diphosphate kinase: F1C15_04100.

[Deoxyribonucleotide biosynthesis, ADP/GDP/CDP/UDP => dATP/dGTP/dCTP/dUTP (module M00053, complete in this genome)]
1) ADP => dADP. dADP + Thioredoxin disulfide + H2O <=> Thioredoxin + ADP (R02017, EC 1.17.4.1). Catalysed by ribonucleoside-diphosphate reductase alpha chain: nrdE; ribonucleoside-diphosphate reductase beta chain: nrdF.
2) dADP => dATP. ATP + dADP <=> ADP + dATP (R01137, EC 2.7.4.6). Catalysed by nucleoside-diphosphate kinase: F1C15_04100.
3) New starting compound: GDP => dGDP. dGDP + Thioredoxin disulfide + H2O <=> GDP + Thioredoxin (R02019, EC 1.17.4.1). Catalysed by ribonucleoside-diphosphate reductase alpha chain: nrdE; ribonucleoside-diphosphate reductase beta chain: nrdF.
4) dGDP => dGTP. ATP + dGDP <=> ADP + dGTP (R01857, EC 2.7.4.6). Catalysed by nucleoside-diphosphate kinase: F1C15_04100.
5) New starting compound: CDP => dCDP. dCDP + Thioredoxin disulfide + H2O <=> Thioredoxin + CDP (R02024, EC 1.17.4.1). Catalysed by ribonucleoside-diphosphate reductase alpha chain: nrdE; ribonucleoside-diphosphate reductase beta chain: nrdF.
6) dCDP <=> dCTP. ATP + dCDP <=> ADP + dCTP (R02326, EC 2.7.4.6). Catalysed by nucleoside-diphosphate kinase: F1C15_04100.
7) New starting compound: UDP => dUDP. Reaction R02018 (nrdE, nrdF), as in step 1 of module M00938.
8) dUDP <=> dUTP. Reaction R02331 (F1C15_04100), as in step 2 of module M00938.

[De novo pyrimidine biosynthesis, glutamine (+ PRPP) => UMP (module M00051, partly present)]
1) L-Glutamine => Carbamoyl phosphate. 2 ATP + L-Glutamine + HCO3- + H2O <=> 2 ADP + Orthophosphate + L-Glutamate + Carbamoyl phosphate (R00575, EC 6.3.5.5). Catalysed by carbamoyl-phosphate synthase large subunit: carB (F1C15_01705); carbamoyl-phosphate synthase small subunit: carA (F1C15_01700).
2) Carbamoyl phosphate => N-Carbamoyl-L-aspartate. Carbamoyl phosphate + L-Aspartate <=> Orthophosphate + N-Carbamoyl-L-aspartate (R01397, EC 2.1.3.2). Catalysed by aspartate carbamoyltransferase catalytic subunit: F1C15_01685.
3) N-Carbamoyl-L-aspartate <=> (S)-Dihydroorotate. (S)-Dihydroorotate + H2O <=> N-Carbamoyl-L-aspartate (R01993, EC 3.5.2.3). Catalysed by dihydroorotase: F1C15_01690.
4) (S)-Dihydroorotate <=> Orotate. (S)-Dihydroorotate + Quinone <=> Orotate + Hydroquinone (R01868, EC 1.3.5.2). Catalysed by dihydroorotate dehydrogenase: F1C15_02410.
5) Orotate + 5-Phospho-alpha-D-ribose 1-diphosphate <=> Orotidine 5'-phosphate. Orotidine 5'-phosphate + Diphosphate <=> Orotate + 5-Phospho-alpha-D-ribose 1-diphosphate (R01870, EC 2.4.2.10). Catalysed by orotate phosphoribosyltransferase: F1C15_10410.
6) Orotidine 5'-phosphate => UMP. Orotidine 5'-phosphate <=> UMP + CO2 (R00965, EC 4.1.1.23). Catalysed by orotidine-5'-phosphate decarboxylase: pyrF (F1C15_01710).

[Further reactions]
* Uracil => UMP. UMP + Diphosphate <=> Uracil + 5-Phospho-alpha-D-ribose 1-diphosphate (R00966, EC 2.4.2.9). Catalysed by uracil phosphoribosyltransferase: F1C15_13195; pyrimidine operon attenuation protein / uracil phosphoribosyltransferase: pyrR (F1C15_01680).
* UMP => Uridine. UMP + H2O <=> Uridine + Orthophosphate (R00963, EC 3.1.3.5). Catalysed by 5'-nucleotidase: F1C15_07345, F1C15_11105; 5'-nucleotidase: F1C15_10420.
* dUMP => dUDP. ATP + dUMP <=> ADP + dUDP (R02098, EC 2.7.4.9). Catalysed by dTMP kinase: F1C15_13830.
* dUMP => Deoxyuridine. dUMP + H2O <=> Deoxyuridine + Orthophosphate (R02102, EC 3.1.3.5). Catalysed by 5'-nucleotidase: F1C15_07345, F1C15_11105; 5'-nucleotidase: F1C15_10420.
* Deoxyuridine => dUMP. ATP + Deoxyuridine <=> ADP + dUMP (R02099, EC 2.7.1.21). Catalysed by thymidine kinase: F1C15_13770.
* Deoxyuridine <=> Uracil. Deoxyuridine + Orthophosphate <=> Uracil + 2-Deoxy-D-ribose 1-phosphate (R02484, EC 2.4.2.4). Catalysed by thymidine phosphorylase: F1C15_13985.
* dTMP => Thymidine. dTMP + H2O <=> Thymidine + Orthophosphate (R01569, EC 3.1.3.5). Catalysed by 5'-nucleotidase: F1C15_07345, F1C15_11105; 5'-nucleotidase: F1C15_10420.
* Thymidine => dTMP. ATP + Thymidine <=> ADP + dTMP (R01567, EC 2.7.1.21). Catalysed by thymidine kinase: F1C15_13770.
* Thymidine <=> Thymine + 2-Deoxy-D-ribose 1-phosphate. Thymidine + Orthophosphate <=> Thymine + 2-Deoxy-D-ribose 1-phosphate (R01570, EC 2.4.2.4). Catalysed by thymidine phosphorylase: F1C15_13985.
* dTTP => dTMP. dTTP + H2O <=> dTMP + Diphosphate (R11323, EC 3.6.1.-). Catalysed by nucleoside triphosphate pyrophosphatase: F1C15_14020.
* UTP => UMP. UTP + H2O <=> UMP + Diphosphate (R00662, EC 3.6.1.-). Catalysed by nucleoside triphosphate pyrophosphatase: F1C15_14020.
* CTP => CMP. CTP + H2O <=> CMP + Diphosphate (R00515, EC 3.6.1.-). Catalysed by nucleoside triphosphate pyrophosphatase: F1C15_14020.
* Cytosine => Uracil. Cytosine + H2O <=> Uracil + Ammonia (R00974, EC 3.5.4.1). Catalysed by cytosine/creatinine deaminase: F1C15_05830.
* CMP => Cytidine. CMP + H2O <=> Cytidine + Orthophosphate (R00511, EC 3.1.3.5). Catalysed by 5'-nucleotidase: F1C15_07345, F1C15_11105; 5'-nucleotidase: F1C15_10420.
* CMP <=> CDP. ATP + CMP <=> ADP + CDP (R00512, EC 2.7.4.25). Catalysed by CMP/dCMP kinase: cmk (F1C15_03175).
* dCMP => Deoxycytidine. dCMP + H2O <=> Deoxycytidine + Orthophosphate (R01664, EC 3.1.3.5). Catalysed by 5'-nucleotidase: F1C15_07345, F1C15_11105; 5'-nucleotidase: F1C15_10420.
* dCMP <=> dCDP. ATP + dCMP <=> ADP + dCDP (R01665, EC 2.7.4.25). Catalysed by CMP/dCMP kinase: cmk.
* 2'-Deoxy-5-hydroxymethylcytidine-5'-diphosphate => 2'-Deoxy-5-hydroxymethylcytidine-5'-triphosphate. 2'-Deoxy-5-hydroxymethylcytidine-5'-diphosphate + ATP <=> 2'-Deoxy-5-hydroxymethylcytidine-5'-triphosphate + ADP (R00139, EC 2.7.4.6). Catalysed by nucleoside-diphosphate kinase: F1C15_04100.
* Deoxycytidine => Deoxyuridine. Deoxycytidine + H2O <=> Deoxyuridine + Ammonia (R02485, EC 3.5.4.5). Catalysed by cytidine deaminase: F1C15_08410, F1C15_13980.
* dCTP => dUTP. dCTP + H2O <=> dUTP + Ammonia (R02325, EC 3.5.4.13). Catalysed by dCTP deaminase: F1C15_09500.
* Cytidine => Uridine. Cytidine + H2O <=> Uridine + Ammonia (R01878, EC 3.5.4.5). Catalysed by cytidine deaminase: F1C15_08410, F1C15_13980.
* 5-Methylcytosine => Thymine. 5-Methylcytosine + H2O <=> Thymine + Ammonia (R01411, EC 3.5.4.1). Catalysed by cytosine/creatinine deaminase: F1C15_05830.

[Modules complete in this genome]
* Pyrimidine ribonucleotide biosynthesis, UMP => UDP/UTP,CDP/CTP (M00052)
* Deoxyribonucleotide biosynthesis, ADP/GDP/CDP/UDP => dATP/dGTP/dCTP/dUTP (M00053)
* Pyrimidine deoxyribonucleotide biosynthesis, UDP => dTTP (M00938)
